A KEGG organism pathway
Organism: Nostocoides sp. HKS02 (Prokaryotes > Bacteria > Actinomycetota > Nostocoides)
Genes are placed on KEGG's reference pathway by orthology. The organism may not use every step.

[Genes]
* GKE56_13060: cell wall hydrolase [K01448; EC 3.5.1.28]
* GKE56_12895: peptidylprolyl isomerase [K03767; EC 5.2.1.8]

Name of this pathway: Cationic antimicrobial peptide (CAMP) resistance - Nostocoides sp. HKS02
KEGG pathway teh01503
Class: Human Diseases > Drug resistance: antimicrobial
